One subsystem of EMBL GEMs Acidithiobacillus ferrivorans SS3, a genome-scale metabolic model of Acidithiobacillus ferrivorans SS3: 3 reactions and 1 gene.
The model file names no subsystems; reactions are grouped by the subsystem or pathway that their identifiers have in BiGG, VMH, KEGG or MetaCyc, so a group may be only a fragment of its pathway.

1. FMN reductase  NADPH dependent
   FMN + H+ + NADPH -> NADP+ + Flavin mononucleotide reduced  (cytosol)

2. Menauinol oxidase  72 protons
   4 H+ [cytosol] + 0.5 O2 [cytosol] + Menaquinol 7 [cytosol] -> H2O [cytosol] + 4 H+ [extracellular space] + Menaquinone 7 [cytosol]

3. NADH dehydrogenase  Menaquinone 7  no proton
   H+ + NADH + Menaquinone 7 -> NAD+ + Menaquinol 7  (cytosol)
   Genes: WP_014029950.1

Subsystem: Membrane bioenergetics